UMP biosynthesis via de novo pathway in Methyloceanibacter marginalis

Class: Pyrimidine metabolism. Proteins placed by automatic annotation (unreviewed entries).

Sub-pathway: (S)-dihydroorotate from bicarbonate
Step 2 of 3: aspartate carbamoyltransferase (EC 2.1.3.2). Genes: pyrB (AUC71_06450, A0A1E3WE31)
  carbamoyl phosphate + L-aspartate = N-carbamoyl-L-aspartate + phosphate + H(+) [RHEA:20013]

Sub-pathway: UMP from orotate
Step 1 of 2: orotate phosphoribosyltransferase (EC 2.4.2.10). Genes: pyrE (AUC71_01195, A0A1E3WB66), pyrE (AUC71_06760, A0A1E3WDQ6)
  orotidine 5'-phosphate + diphosphate = orotate + 5-phospho-alpha-D-ribose 1-diphosphate [RHEA:10380]

Not placed at a step:
Other members. Genes: AUC71_07410 (A0A1E3WDE3)
